Organism: Ureibacillus acetophenoni. Proteins placed by automatic annotation (unreviewed entries).

Sub-pathway: S-adenosyl-L-methionine from L-methionine
Step 1 of 1: methionine adenosyltransferase (EC 2.5.1.6). Genes: metK (SAMN05877842_102578, A0A285U495)
  L-methionine + ATP + H2O = S-adenosyl-L-methionine + phosphate + diphosphate [RHEA:21080]

Pathway: S-adenosyl-L-methionine biosynthesis (amino-acid biosynthesis) in Ureibacillus acetophenoni.
